Pathway: Nitrogen metabolism - Stieleria magnilauensis
KEGG pathway smae00910
Organism: Stieleria magnilauensis (Prokaryotes > Bacteria > Planctomycetota > Stieleria)
Derived from the reference map by orthology, which does not show that the pathway is active here.
Only part of this genome's gene assignments is listed here.
Class: Metabolism > Energy metabolism

Dissimilatory nitrate reduction, nitrate => ammonia (module M00530, partly present):
Step 1: Nitrate => Nitrite. Nitrite + Acceptor + H2O <=> Nitrate + Reduced acceptor (R00798, EC 1.7.99.-). Catalysed by nitrate reductase (cytochrome): napA (TBK1r_28610). Alternatively: 2 Ferrocytochrome + Nitrate <=> 2 Ferricytochrome + Nitrite + H2O (R03071, EC 1.9.6.1). Catalysed by nitrate reductase (cytochrome): napA.
Step 2: Nitrite => Ammonia. Ammonia + 2 H2O + 6 Ferricytochrome c <=> Nitrite + 6 Ferrocytochrome c + 6 H+ (R05712, EC 1.7.2.2). Catalysed by nitrite reductase (cytochrome c-552): nrfA (TBK1r_71730); cytochrome c nitrite reductase small subunit: nrfH (TBK1r_71720).

Further reactions:
* Ammonia => L-Glutamine. ATP + L-Glutamate + Ammonia <=> ADP + Orthophosphate + L-Glutamine (R00253, EC 6.3.1.2). Catalysed by glutamine synthetase: TBK1r_37460, glnII (TBK1r_77940).
* L-Glutamate <=> Ammonia. L-Glutamate + NAD+ + H2O <=> 2-Oxoglutarate + Ammonia + NADH + H+ (R00243, EC 1.4.1.3). Catalysed by glutamate dehydrogenase (NAD(P)+): gdhA_1 (TBK1r_00980), gdhA_3 (TBK1r_38310), gdhA_4 (TBK1r_54600).
* L-Glutamate <=> Ammonia. L-Glutamate + NADP+ + H2O <=> 2-Oxoglutarate + Ammonia + NADPH + H+ (R00248, EC 1.4.1.13, 1.4.1.3, 1.4.1.4). Catalysed by glutamate dehydrogenase (NAD(P)+): gdhA_1, gdhA_3, gdhA_4; glutamate dehydrogenase (NADP+): gdhA_2 (TBK1r_23400), rocG_1 (TBK1r_27070); glutamate synthase (NADPH) large chain: gltB_2 (TBK1r_12430); glutamate synthase (NADPH) small chain: gltB_1 (TBK1r_12420), gltD (TBK1r_23170), preT (TBK1r_31050).
* L-Glutamine => L-Glutamate. 2 L-Glutamate + NADP+ <=> L-Glutamine + 2-Oxoglutarate + NADPH + H+ (R00114, EC 1.4.1.13). Catalysed by glutamate synthase (NADPH) large chain: gltB_2; glutamate synthase (NADPH) small chain: gltB_1, gltD, preT.
* HCO3- + Cyanate => Carbamate. Cyanate + H+ + HCO3- <=> CO2 + Carbamate (R03546, EC 4.2.1.104). Catalysed by cyanate lyase: cynS (TBK1r_14600).

Other genes on the map:
* cmpC_1 (TBK1r_14570): nitrate/nitrite transport system substrate-binding protein [K15576]
* cmpC_2 (TBK1r_56170): nitrate/nitrite transport system substrate-binding protein [K15576]
* cmpB_1 (TBK1r_14580): nitrate/nitrite transport system permease protein [K15577]
* cmpB_2 (TBK1r_56160): nitrate/nitrite transport system permease protein [K15577]
* cmpD_3 (TBK1r_56150): nitrate/nitrite transport system ATP-binding protein [K15578; EC 7.3.2.4]
